# Coenzyme metabolism > tetrapyrrol biosynthesis > 5-aminolevulinic acid formation > glutamate-1-semialdehyde-2,1-aminomutase

Organism: Triticum aestivum
Source: MapMan bin assignment (PLAZA 5.0)

Genes assigned to this bin (4):
- LOC123151833 (glutamate-1-semialdehyde 2,1-aminomutase, chloroplastic)
- LOC123155954 (glutamate-1-semialdehyde 2,1-aminomutase, chloroplastic)
- LOC123164340 (glutamate-1-semialdehyde 2,1-aminomutase, chloroplastic)
- LOC123171059 (glutamate-1-semialdehyde 2,1-aminomutase, chloroplastic-like)

Identifier: 7.12.1.4
Parent bin: Coenzyme metabolism > tetrapyrrol biosynthesis > 5-aminolevulinic acid formation
